Organism: Tessaracoccus flavus. Proteins placed by automatic annotation (unreviewed entries).

Sub-pathway: UDP from UMP (UMPK route)
Step 1 of 1: UMP kinase (EC 2.7.4.22). Genes: pyrH (RPIT_04505, A0A1Q2CDN9)
  UMP + ATP = UDP + ADP [RHEA:24400]

Sub-pathway: CTP from UDP
Step 2 of 2: CTP synthase (glutamine hydrolyzing) (EC 6.3.4.2). Genes: pyrG (RPIT_08080, A0A1Q2CF73)
  UTP + L-glutamine + ATP + H2O = CTP + L-glutamate + ADP + phosphate + 2 H(+) [RHEA:26426]
  L-glutamine + H2O = L-glutamate + NH4(+) [RHEA:15889]
  UTP + NH4(+) + ATP = CTP + ADP + phosphate + 2 H(+) [RHEA:16597]

Pathway: CTP biosynthesis via de novo pathway (pyrimidine metabolism) in Tessaracoccus flavus.
